MapMan bin: RNA processing > RNA modification > mRNA polyadenylation > Cleavage and Polyadenylation Specificity Factor (CPSF) complex > nuclease component CPSF73-I
Species: Zea mays
Database: MapMan bin assignment (MapMan store resource 537)
Identifier: 16.2.2.2.3
Parent bin: RNA processing > RNA modification > mRNA polyadenylation > Cleavage and Polyadenylation Specificity Factor (CPSF) complex

Genes assigned to this bin (2):
- LOC100279987 (uncharacterized LOC100279987)
- LOC100285156 (cleavage and polyadenylation specificity factor, 73 kDa subunit)
